# RNA processing > RNA modification > tRNA maturation > tRNA methylation > TRM8-TRM82 tRNA guanine-methyltransferase complex > component TRM82

Organism: Beta vulgaris subsp. vulgaris
Source: MapMan bin assignment (MapMan store resource 534)

Genes assigned to this bin (1):
- bv5_119460_oocz

Identifier: 16.2.4.12.3.2
Parent bin: RNA processing > RNA modification > tRNA maturation > tRNA methylation > TRM8-TRM82 tRNA guanine-methyltransferase complex
